One subsystem of 2730922.3 (emmamglass/ProbioticsAndWomensHealth), a genome-scale metabolic model of Acinetobacter geminorum: 16 reactions and 17 genes.
The model file names no subsystems; reactions are grouped by the subsystem or pathway that their identifiers have in BiGG, VMH, KEGG or MetaCyc, so a group may be only a fragment of its pathway.
The model names genes by KEGG entries, such as acc:BDGL_002009. These are probably homologs, not this organism's own genes.

1. 7-carboxy-7-carbaguanine:ammonia ligase (ADP-forming), EC 6.3.4.20
   2-amino-4-oxo-4,7-dihydro-3H-pyrrolo[2,3-d]pyrimidine-5-carboxylate + NH3 + ATP -> 7-Cyano-7-deazaguanine + H2O + ADP + Phosphate + H+  (cytosol)
   Genes: acc:BDGL_002009

2. Molybdenum Cofactor Biosynthesis Protein 1, EC 4.1.99.18
   H2O + GTP -> 8-amino-2,12,12-trihydroxy-4,4a,5a,6,9,10,11,11a,12,12a-decahydro-[1,3,2]dioxaphosphinino[4',5':5,6]pyrano[3,2-g]pteridine 2-oxide + PPi + H+  (cytosol)
   Genes: abk:LX00_11000 or mmil:sm9_2180

3. Aminodeoxychorismate Synthase, EC 2.6.1.85
   L-Glutamine + Chorismate <-> ADC + L-Glutamate  (cytosol)
   Genes: acc:BDGL_003538 or rha:RHA1_ro06665

4. 7,8-dihydrofolate synthetase, EC 6.3.2.12, 6.3.2.17
   ATP + L-Glutamate + Dihydropteroate -> ADP + Phosphate + H+ + Dihydrofolate  (cytosol)
   Genes: acw:A0J50_02890

5. Aminodeoxychorismate Lyase, EC 4.1.3.38
   ADC -> Pyruvate + H+ + ABEE  (cytosol)
   Genes: alc:OTEC02_04730

6. (2-amino-4-hydroxy-7,8-dihydropteridin-6-yl)methyl-diphosphate:4-aminobenzoate 2-amino-4-hydroxydihydropteridine-6-methenyltransferase, EC 2.5.1.15
   ABEE + 2-Amino-4-hydroxy-6-hydroxymethyl-7-8-dihydropteridinediphosphate -> Dihydropteroate + PPi  (cytosol)
   Genes: acw:A0J50_03930

7. 2-Amino-4-hydroxy-6-hydroxymethyl-7,8-dihydropteridine:4-, EC 2.5.1.15
   ABEE + 6-hydroxymethyl dihydropterin <-> H2O + Dihydropteroate  (cytosol)
   Genes: acw:A0J50_03930

8. Gtp 8,9-Hydrolase, EC 3.5.4.16
   H2O + GTP -> Formamidopyrimidine nucleoside triphosphate + H+  (cytosol)
   Genes: ruk:A4V00_00365 or acw:A0J50_05240

9. Formamidopyrimidine Nucleoside Triphosphate Amidohydrolase, EC 3.5.4.16
   H2O + Formamidopyrimidine nucleoside triphosphate <-> 2,5-Diaminopyrimidine nucleoside triphosphate + Formate + H+  (cytosol)
   Genes: ruk:A4V00_00365 or acw:A0J50_05240

10. 2,5-Diaminopyrimidine Nucleoside Triphosphate Mutase, EC 3.5.4.16
   2,5-Diaminopyrimidine nucleoside triphosphate <-> 2,5-Diamino-6-(5'-triphosphoryl-3',4'-trihydroxy-2'-oxopentyl)- amino-4-oxopyrimidine  (cytosol)
   Genes: ruk:A4V00_00365 or acw:A0J50_05240

11. 2-Amino-4-Hydroxy-6-(Erythro-1,2,3-Trihydroxypropyl) Dihydropteridine Triphosphate Hydrolase, EC 3.5.4.16
   2,5-Diamino-6-(5'-triphosphoryl-3',4'-trihydroxy-2'-oxopentyl)- amino-4-oxopyrimidine -> H2O + 7,8-Dihydroneopterin 3'-triphosphate  (cytosol)
   Genes: ruk:A4V00_00365 or acw:A0J50_05240

12. 2-Amino-4-Hydroxy-6-(Erythro-1,2,3-Trihydroxypropyl) Dihydropteridine Triphosphate Lyase, EC 4.2.3.12
   7,8-Dihydroneopterin 3'-triphosphate <-> 6-Pyruvoyltetrahydropterin + Triphosphate  (cytosol)
   Genes: alc:OTEC02_10280

13. 7,8-Dihydroneopterin 3'-Triphosphate Acetaldehyde-Lyase (6-Carboxy-5,6,7,8-Tetrahydropterin And Triphosphate-Forming), EC 4.1.2.50
   H2O + 7,8-Dihydroneopterin 3'-triphosphate <-> 2-amino-4-oxo-3,4,5,6,7,8-hexahydropteridine-6-carboxylate + H+ + Acetaldehyde + Triphosphate  (cytosol)
   Genes: alc:OTEC02_10280

14. 2-Amino-4-Hydroxy-6-(Erythro-1,2,3-Trihydroxypropyl) Dihydropteridine Triphosphate Phosphohydrolase (Alkaline Optimum), EC 3.1.3.1
   3 H2O + 7,8-Dihydroneopterin 3'-triphosphate -> 3 Phosphate + 2 H+ + Dihydroneopterin  (cytosol)
   Genes: ano:RR32_18415 or llm:llmg_1854 or acw:A0J50_03950

15. Dihydroneopterin Aldolase, EC 4.1.2.25
   Dihydroneopterin <-> Glycolaldehyde + 6-hydroxymethyl dihydropterin  (cytosol)
   Genes: acb:A1S_2144

16. 2-amino-4-hydroxy-6-hydroxymethyldihydropteridine diphosphokinase, EC 2.7.6.3
   6-hydroxymethyl dihydropterin + ATP <-> 2-Amino-4-hydroxy-6-hydroxymethyl-7-8-dihydropteridinediphosphate + AMP + 2 H+  (cytosol)
   Genes: acc:BDGL_003491 or abaz:P795_6245

Subsystem: Folate biosynthesis